L-kynurenine degradation in Baudoinia panamericana UAMH 10762

Class: Amino-acid degradation. Proteins placed by automatic annotation (unreviewed entries).

Sub-pathway: L-alanine and anthranilate from L-kynurenine
Step 1 of 1: kynureninase (EC 3.7.1.3). Genes: BNA5 (BAUCODRAFT_151118, M2N196)
  3-hydroxy-L-kynurenine + H2O = 3-hydroxyanthranilate + L-alanine + H(+) [RHEA:25143]
  L-kynurenine + H2O = anthranilate + L-alanine + H(+) [RHEA:16813]
